EMBL GEMs Winogradskyella psychrotolerans RS 3, a genome-scale metabolic model of Winogradskyella psychrotolerans RS 3: subsystems with one or two reactions
The model file names no subsystems; reactions are grouped by the subsystem or pathway that their identifiers have in BiGG, VMH, KEGG or MetaCyc, so a group may be only a fragment of its pathway.

Benzoate degradation
1. 3-oxoadipyl-CoA thiolase (3OXCOAT), EC 2.3.1.174
   Coenzyme A + 3-Oxoadipyl-CoA => Acetyl-CoA + Succinyl-CoA  (cytosol)
   Genes: WP_020895228.1

Urea cycle and metabolism of amino groups
1. 4-Aminobutyraldehyde:NAD+ oxidoreductase (4ABUTD), EC 1.2.1.3
   4-Aminobutanal + H2O + Nicotinamide adenine dinucleotide phosphate => 4-Aminobutanoate + 2 H+ + Nicotinamide adenine dinucleotide phosphate - reduced  (cytosol)
   Genes: WP_020897874.1

Aminosugars metabolism
1. Phosphoacetylglucosamine mutase (ACGAMPM), EC 5.4.2.3
   N-Acetyl-D-glucosamine 6-phosphate <=> N-Acetyl-D-glucosamine 1-phosphate  (cytosol)

Fatty Acid Degradation
1. Acyl-CoA dehydrogenase (butanoyl-CoA) (ACOAD1), EC 1.3.99.2
   Crotonoyl-CoA + H+ + Nicotinamide adenine dinucleotide - reduced => Butanoyl-CoA + Nicotinamide adenine dinucleotide  (cytosol)
   Genes: WP_020895286.1 or WP_020896659.1 or WP_020896821.1
2. Acyl-CoA dehydrogenase (hexanoyl-CoA) (ACOAD2), EC 1.3.1.44
   H+ + Trans-Hex-2-enoyl-CoA + Nicotinamide adenine dinucleotide - reduced => Hexanoyl-CoA (n-C6:0CoA) + Nicotinamide adenine dinucleotide  (cytosol)
   Genes: WP_020895286.1

Propanoate metabolism
1. Acetyl-CoA synthase (propionate) (ACS2), EC 6.2.1.17
   ATP + Coenzyme A + Propionate (n-C3:0) => AMP + Propanoyl-CoA + Diphosphate  (cytosol)
   Genes: WP_020897872.1
2. Propionyl-CoA carboxylase (PPCOAC), EC 6.4.1.3
   ATP + Bicarbonate + Propanoyl-CoA => ADP + H+ + (S)-Methylmalonyl-CoA + Phosphate  (cytosol)
   Genes: WP_020896212.1 or (WP_020896210.1 and WP_020896212.1)

Nucleotides
1. Adenylate kinase (d form) (ADKd)
   DAMP + DATP <=> 2 DADP  (cytosol)
   Genes: WP_020897711.1
2. Sulfate adenylyltransferase (SADT), EC 2.7.7.4
   ATP + H+ + Sulfate => Adenosine 5'-phosphosulfate + Diphosphate  (cytosol)
   Genes: WP_020895745.1 and WP_020895746.1

Coenzymes and prosthetic groups
1. 4 amino 5 hydroxymethyl 2 methylpyrimidine synthetase (AHMMPS_1)
   5-amino-1-(5-phospho-D-ribosyl)imidazole + H2O => 4-Amino-5-hydroxymethyl-2-methylpyrimidine + Glycolaldehyde + 0.5 O2 + Phosphate  (cytosol)
   Genes: WP_020895242.1

IMP Biosynthesis
1. Phosphoribosylaminoimidazole carboxylase (AIRCr), EC 4.1.1.21
   5-amino-1-(5-phospho-D-ribosyl)imidazole + CO2 <=> 5-amino-1-(5-phospho-D-ribosyl)imidazole-4-carboxylate + H+  (cytosol)
   Genes: WP_020897712.1 and WP_040756803.1

Glycerolipid metabolism
1. Alcohol dehydrogenase  glycerol  NADP (ALCD19y), EC 1.1.1.72
   D-Glyceraldehyde + H+ + Nicotinamide adenine dinucleotide phosphate - reduced => Glycerol + Nicotinamide adenine dinucleotide phosphate  (cytosol)
   Genes: WP_020895606.1 or WP_020898178.1
2. D-Glyceraldehyde dehydrogenase (GLYALDDr), EC 1.2.1.3
   D-Glyceraldehyde + H2O + Nicotinamide adenine dinucleotide => (R)-Glycerate + 2 H+ + Nicotinamide adenine dinucleotide - reduced  (cytosol)
   Genes: WP_020894690.1 or WP_020897874.1

Phenylalanine, tyrosine and tryptophan biosynthesis
1. Anthranilate synthase 2 (ANS2), EC 4.1.3.27
   Chorismate + Ammonium => Anthranilate + H+ + H2O + Pyruvate  (cytosol)
   Genes: WP_020895451.1 and WP_020895452.1

Transport, ABC system
1. Choline sulfate ABC transporter (CHOLSabc)
   ATP [cytosol] + H2O [cytosol] + Choline sulfate [periplasm] => ADP [cytosol] + H+ [cytosol] + Phosphate [cytosol] + Choline sulfate [cytosol]

Alternate Carbon and Nitrogen source, Amines and Polyamines Metabolism
1. CHOLINE-SULFATASE-RXN (CHOLSH), EC 3.1.6.6
   H2O + Choline sulfate => Choline + H+ + Sulfate  (cytosol)
   Genes: WP_020895479.1

cyanophycin metabolism
1. Cyanophycinase (CYPHYC)
   2 H2O + Cyanophycin (multi-Larginyl-poli [L--aspartic acid]) polimer (n+2) => L-Arginine + L-Aspartate + Cyanophycin (multi-Larginyl-poli [L--aspartic acid]) polimer (n)  (cytosol)
   Genes: WP_020894693.1
2. Cyanophycin sinthetase (CYPHYS)
   L-Arginine + L-Aspartate + 2 ATP + Cyanophycin (multi-Larginyl-poli [L--aspartic acid]) polimer (n) => 2 ADP + 2 H+ + 2 Phosphate + Cyanophycin (multi-Larginyl-poli [L--aspartic acid]) polimer (n+2)  (cytosol)
   Genes: WP_020894692.1

Membrane bioenergetics
1. Menauinol oxidase  72 protons (CYTB_B3)
   4 H+ [cytosol] + 0.5 O2 [cytosol] + Menaquinol 7 [cytosol] => H2O [cytosol] + 4 H+ [extracellular space] + Menaquinone 7 [cytosol]
2. NADH dehydrogenase  Menaquinone 7  no proton (NADH4)
   H+ + Nicotinamide adenine dinucleotide - reduced + Menaquinone 7 => Nicotinamide adenine dinucleotide + Menaquinol 7  (cytosol)
   Genes: WP_020894516.1

Purine metabolism
1. Deoxyadenosine kinase (DADNK), EC 2.7.1.76
   ATP + Deoxyadenosine => ADP + DAMP + H+  (cytosol)
   Genes: WP_020895516.1

Other Amino Acid Metabolism
1. D amino acid oxidase (DALAOX), EC 1.4.3.3
   D-Alanine + H2O + O2 => Hydrogen peroxide + Ammonium + Pyruvate  (cytosol)
   Genes: WP_020896469.1

UTP/CTP de novo Synthesis
1. DHORD3, EC 1.3.3.1
   (S)-Dihydroorotate + Menaquinone 6 <=> Orotate + Menaquinol 6  (cytosol)
   Genes: WP_020894815.1

Phenylacetyl-CoA pathway
1. 1,2-Dihydroxy-1,2-dihydrophenylacetyl-CoA Hydratase/Isomerase/Ketothiolase complex (DHPACCOAHIT)
   Coenzyme A + 2 H2O + 1,2-Dihydroxy-1,2-dihydrophenylacetyl-CoA => (3S)-3-Hydroxyadipyl-CoA + Acetyl-CoA + H+ + H2  (cytosol)
   Genes: WP_020895222.1 and WP_020895228.1 and WP_020895229.1

Riboflavin metabolism
1. GTP cyclohydrolase II (GTPCII)
   GTP + 3 H2O => Formate + 2 H+ + Diphosphate + 2 5 Diamino 6 hydroxy 4 5 phosphoribosylamino pyrimidine  (cytosol)
   Genes: WP_020894303.1
2. Diaminohydroxyphosphoribosylaminopyrimidine deaminase (DHPPDA)
   H+ + H2O + 2 5 Diamino 6 hydroxy 4 5 phosphoribosylamino pyrimidine => 5-Amino-6-(5'-phosphoribosylamino)uracil + Ammonium  (cytosol)
   Genes: WP_040757640.1

Tetrahydrobiopterin
1. 6,7-dihydropteridine reductase (DHPR), EC 1.5.1.34
   H+ + Nicotinamide adenine dinucleotide - reduced + 6,7-Dihydrobiopterin => Nicotinamide adenine dinucleotide + Tetrahydrobiopterin  (cytosol)
   Genes: WP_020897186.1

Polyprenyl Metabolism
1. Decaprenyl synthase (DPPS), EC 2.5.1.91
   Farnesyl diphosphate + 7 Isopentenyl diphosphate => 7 Diphosphate + All trans Decaprenyl diphosphate  (cytosol)
   Genes: WP_020895566.1
2. Undecaprenyl-diphosphate synthase (UDPDPS)
   Isopentenyl diphosphate + All trans Decaprenyl diphosphate => Diphosphate + Undecaprenyl diphosphate  (cytosol)
   Genes: WP_020895566.1

Fatty acid activation
1. Fatty acid  CoA ligase  hexadecanoate (FACOAL160), EC 6.2.1.3
   ATP + Coenzyme A + Hexadecanoate (n-C16:0) => AMP + Palmitoyl-CoA (n-C16:0CoA) + Diphosphate  (cytosol)

Fatty Acid Metabolism
1. FAO10
   ATP + 9 Coenzyme A + 7 Flavin adenine dinucleotide oxidized + 8 H2O + 8 Nicotinamide adenine dinucleotide + Octadecenoate (n-C18:1) => 9 Acetyl-CoA + AMP + 7 Flavin adenine dinucleotide reduced + 8 H+ + 8 Nicotinamide adenine dinucleotide - reduced + Diphosphate  (cytosol)
2. Fatty acid oxidation (octadecanoate) (FAO3)
   ATP + 9 Coenzyme A + 8 Flavin adenine dinucleotide oxidized + 8 H2O + 8 Nicotinamide adenine dinucleotide + Octadecanoate (n-C18:0) => 9 Acetyl-CoA + AMP + 8 Flavin adenine dinucleotide reduced + 8 H+ + 8 Nicotinamide adenine dinucleotide - reduced + Diphosphate  (cytosol)

Glycine, serine and threonine metabolism
1. Glycine-cleavage complex (GCCa), EC 1.4.4.2
   Glycine + H+ + Lipoylprotein => CO2 + S Aminomethyldihydrolipoylprotein  (cytosol)

One carbon pool by folate
1. Glycine cleavage complex (GCCb), EC 2.1.2.10
   5,6,7,8-Tetrahydrofolate + S Aminomethyldihydrolipoylprotein => 5,10-Methylenetetrahydrofolate + Ammonium + Dihydrolipolprotein  (cytosol)
   Genes: WP_020897289.1 or (WP_020894662.1 and WP_020897289.1)

Glucan Metabolism
1. Glucan hydrolysis by beta-1,4- and beta-1,3 glucosidase (GLS)
   3 H2O + Beta-1,3/1,4-glucan (Barley, n=4, Glc beta1->3,4 Glc) => 4 D-Glucose  (cytosol)
   Genes: WP_040757590.1
2. Glucan hydrolysis by beta-1,4- and beta-1,3 glucosidase (GLS2)
   5 H2O + Beta-1,3/1,4-glucan (Barley, n=6, Glc beta1->3,4 Glc) => 6 D-Glucose  (cytosol)
   Genes: WP_040757590.1

Glyoxylate and dicarboxylate metabolism
1. Glycine oxidase (GLYO1), EC 1.4.3.19, 1.4.3.3
   Glycine + H2O + O2 => Glyoxylate + Hydrogen peroxide + Ammonium  (cytosol)
   Genes: WP_020896469.1
2. Glyoxylate oxidase (GLXO1)
   Glyoxylate + H2O + Nicotinamide adenine dinucleotide => 2 H+ + Nicotinamide adenine dinucleotide - reduced + Oxalate  (cytosol)
   Genes: WP_020897874.1

Glycine, serine, alanine, and threonine metabolism
1. Glycine C acetyltransferase  irreversible (GLYATi), EC 2.3.1.37
   L-2-Amino-3-oxobutanoate + Coenzyme A => Acetyl-CoA + Glycine  (cytosol)
   Genes: WP_020897490.1
2. L-allo-Threonine Aldolase (THRA2i), EC 4.1.2.5
   L-Allo-threonine => Acetaldehyde + Glycine  (cytosol)

Glyoxylate Metabolism
1. Glycerate kinase (GLYCK), EC 2.7.1.31
   ATP + (R)-Glycerate => 3-Phospho-D-glycerate + ADP + H+  (cytosol)
   Genes: WP_020898131.1

Calvin cycle/Pentose phosphate pathway
1. Glyoxalase I; Ni-dependent (GLYOX_1), EC 4.4.1.5
   (R)-S-Lactoylglutathione <=> Reduced glutathione + Methylglyoxal  (cytosol)

Glutathione metabolism
1. Glutathione peridoxase (GTHPi), EC 1.11.1.9
   2 Reduced glutathione + Hydrogen peroxide => Oxidized glutathione + 2 H2O  (cytosol)
   Genes: WP_051155429.1

Butanoate metabolism
1. HCO3 equilibration reaction (HCO3E), EC 4.2.1.1
   CO2 + H2O <=> H+ + Bicarbonate  (cytosol)
   Genes: WP_020895618.1 or WP_020895620.1 (can also be spontaneous)

Terpenoid backbone biosynthesis
1. Hydroxymethylglutaryl-CoA lyase (HMGL), EC 4.1.3.4
   Hydroxymethylglutaryl CoA => Acetoacetate + Acetyl-CoA  (cytosol)
   Genes: WP_020894818.1

Fatty acid synthesis
1. B-ketoacyl synthetase (n-C16:1) (KAS7)
   Acetyl-CoA + 19 H+ + 7 Malonyl-CoA + 13 Nicotinamide adenine dinucleotide phosphate - reduced => 7 CO2 + 8 Coenzyme A + 6 H2O + Hexadecenoate (n-C16:1) + 13 Nicotinamide adenine dinucleotide phosphate  (cytosol)
   Genes: WP_020897534.1 and WP_020897725.1

Fatty acid elongation
1. B-ketoacyl synthetase (palmitate, n-C16:0) (KAS8), EC 2.3.1.85
   Acetyl-CoA + 20 H+ + 7 Malonyl-CoA + 14 Nicotinamide adenine dinucleotide phosphate - reduced => 7 CO2 + 8 Coenzyme A + 6 H2O + Hexadecanoate (n-C16:0) + 14 Nicotinamide adenine dinucleotide phosphate  (cytosol)
   Genes: WP_020897534.1 and WP_020897725.1

Respiratory chain
1. LDH D1 (LDH_D1)
   D-Lactate + Menaquinone 6 => Pyruvate + Menaquinol 6  (cytosol)
   Genes: WP_040757698.1

Laminarine Metabolism
1. Laminarinase (extracellular) (LMNe)
   14 H2O + Laminarin (n=30 repeat units, beta -1,3 glc) => 15 Laminaribiose  (extracellular space)
   Genes: WP_040757590.1

Starch and sucrose metabolism
1. Alpha glucosidase (MALT), EC 3.2.1.20
   H2O + Maltose => 2 D-Glucose  (cytosol)
   Genes: WP_020895914.1
2. Maltose phosphorylase (MPL), EC 2.4.1.8
   Maltose + Phosphate => D-Glucose + Beta D Glucose 1 phosphate  (cytosol)
   Genes: WP_020895911.1

Fructose and mannose metabolism
1. Mannose 1 phosphate guanylyltransferase (MAN1PT), EC 2.7.7.13
   GTP + H+ + D-Mannose 1-phosphate => GDP-D-mannose + Diphosphate  (cytosol)
   Genes: WP_051155444.1

Nicotinate and nicotinamide metabolism
1. NAPRTase (NAPRT), EC 2.4.2.11
   H+ + Nicotinate + 5-Phospho-alpha-D-ribose 1-diphosphate => Nicotinate D-ribonucleotide + Diphosphate  (cytosol)
   Genes: WP_040756546.1

Other
1. Ammomnium proton dissociation (NH3c)
   H+ + Ammonia <=> Ammonium  (cytosol)
   Genes: none (spontaneous)

Biomass and maintenance functions
1. Nucleoside-triphosphatase (ATP) (NTP1), EC 3.6.4.9
   ATP + H2O => ADP + H+ + Phosphate  (cytosol)
   Genes: WP_020894566.1 or WP_020896615.1 or WP_040757063.1
2. ATP maintenance requirement (ATPM), EC 3.6.1.15, 3.6.1.3, 3.6.1.5
   ATP + H2O => ADP + H+ + Phosphate  (cytosol)
   Genes: none (spontaneous)

Nitrite metabolism
1. NTRARz
   Nitrate + Reduced thioredoxin => H2O + Nitrite + Oxidized thioredoxin  (cytosol)
   Genes: WP_020897039.1

TCA cycle
1. Pyruvate carboxylase (PC), EC 6.4.1.1
   ATP + Bicarbonate + Pyruvate => ADP + H+ + Oxaloacetate + Phosphate  (cytosol)
   Genes: WP_020896210.1 or WP_020896702.1
2. Pyruvate dehydrogenase (dihydrolipoamide dehydrogenase) reversible (PDHcr), EC 1.8.1.4
   Nicotinamide adenine dinucleotide + Dihydrolipoamide => H+ + Nicotinamide adenine dinucleotide - reduced + Lipoamide  (cytosol)
   Genes: WP_020897046.1

Gluconeogenesis
1. Pyruvate dehydrogenase (lipoamide) (PDHa), EC 1.2.4.1
   H+ + Pyruvate + Lipoamide => CO2 + S-Acetyldihydrolipoamide  (cytosol)
2. Pyruvate dehydrogenase (dihydrolipoamide) reversible (PDHbr), EC 2.3.1.12
   Coenzyme A + S-Acetyldihydrolipoamide <=> Acetyl-CoA + Dihydrolipoamide  (cytosol)

Phenylalanine metabolism
1. Phenylacetyl-CoA oxygenase/reductase (PHACOAOR)
   H2 + O2 + Phenylacetyl-CoA => 1,2-Dihydroxy-1,2-dihydrophenylacetyl-CoA  (cytosol)

Homogentisate Pathway
1. L-Phenylalanine,tetrahydrobiopterin:oxygen oxidoreductase (4-hydroxylating) Phenylalanine, tyrosine and tryptophan biosynthesis EC:1.14.16.1 (PHETHPTOX)
   O2 + L-Phenylalanine + Tetrahydrobiopterin => H2O + L-Tyrosine + 6,7-Dihydrobiopterin  (cytosol)

Respiration
1. Polyphosphate kinase (PPK2r)
   ATP + Diphosphate => ADP + Inorganic triphosphate  (cytosol)
   Genes: WP_020894971.1 or WP_020897900.1
2. Polyphosphate kinase (PPKr)
   ATP + Phosphate => ADP + Diphosphate  (cytosol)
   Genes: WP_020894971.1 or WP_020897900.1

Redox Metabolism
1. Peroxidase (multiple substrates) (PRDX), EC 1.11.1.7
   Hydrogen peroxide + Methanol => Formaldehyde + 2 H2O  (cytosol)
   Genes: WP_020894784.1

Cofactor Metabolism
1. SHCHCS
   Isochorismate + Succinic semialdehyde => 2-Succinyl-6-hydroxy-2,4-cyclohexadiene-1-carboxylate + Pyruvate  (cytosol)
2. SHCHF2
   Fe2+ + Sirohydrochlorin 2 => 2 H+ + Siroheme  (cytosol)
   Genes: WP_040757571.1

Alanine, aspartate and glutamate metabolism
1. Serine-pyruvate aminotransferase (SPTc), EC 2.6.1.51
   Pyruvate + L-Serine <=> L-Alanine + Hydroxypyruvate  (cytosol)

SUCC transport
1. Succinate transport via ABC system (SUCCabc)
   ATP [cytosol] + H2O [cytosol] + Succinate [extracellular space] => ADP [cytosol] + H+ [cytosol] + Phosphate [cytosol] + Succinate [cytosol]
   Genes: WP_020897439.1

Lipopolysaccharide biosynthesis
1. DTDP-4-dehydrorhamnose reductase (TDPDRRr), EC 1.1.1.133
   DTDP-L-rhamnose + Nicotinamide adenine dinucleotide phosphate <=> DTDP-4-dehydro-6-deoxy-L-mannose + H+ + Nicotinamide adenine dinucleotide phosphate - reduced  (cytosol)
   Genes: WP_020896388.1

Cofactor and Prosthetic Group Metabolism
1. Hydrogen peroxide reductase (thioredoxin) (THIORDXi), EC 1.11.1.16
   Hydrogen peroxide + Reduced thioredoxin => 2 H2O + Oxidized thioredoxin  (cytosol)
   Genes: (WP_020894687.1 and WP_020897840.1) or (WP_020897840.1 and WP_020898224.1)

Aminosugar metabolism
1. UDP-N-acetyl-D-glucosamine 2-epimerase (Hydrolysis) (UAG2EMA), EC 5.1.3.7
   H2O + UDP-N-acetyl-D-glucosamine => N-Acetyl-D-mannosamine + H+ + UDP  (cytosol)
   Genes: WP_020896964.1